Organism: Canis lupus familiaris

Receptors in cell-cell communication lists:
LRRC4C: listed by ConnectomeDB2025; inferred from the human pair; PMID 25411505

Ligand: NTNG1